# E2f6
Organism: Mus musculus (translated from human by orthology)
Evidence: text mining, prediction, high-throughput screens or automatic expansion of pathway diagrams; not curated as such by hand
Identifier: O54917
Protein name: Transcription factor E2F6

Text-mined or predicted regulation:
Dnmt3b (DNA (cytosine-5)-methyltransferase 3B) represses transcription of E2f6 [GEREDB; PMID 20439742]
Nfe2l1 (Endoplasmic reticulum membrane sensor NFE2L1) regulates transcription of E2f6 [FANTOM4, DoRothEA confidence D; PMID 15257658]
Nrf1 (Nuclear respiratory factor 1) induces transcription of E2f6 [ExTRI; PMID 15257658]
Transcription factors without a cited paper, each regulates transcription of E2f6: Cebpa, Ctcf, Egr1, Ets1, Fos, Foxa1, Hnf4a, Mitf, Sox2, Stat1, Tfap2c [PAZAR, DoRothEA confidence D]; E2f6, Jund, Nr3c1, Sp1 [ENCODE-proximal]; Elf5, Mbd1 [ReMap, DoRothEA confidence D]